Organism: Canis lupus familiaris
Source: Rat Genome Database Pathway Ontology annotations
Evidence codes: ISO sequence orthology

Genes annotated directly (2):
- AGTR2: ISO PMID:16380540
- AGT (angiotensinogen): ISO PMID:16380540

Pathway: angiotensin III signaling pathway via AT2 receptor
The role of angiotensin type 2 receptor is less well understood. In rats, angiotensin III can mediate natriuresis through the activation of receptor type 2.
Identifier: PW:0000531
Parent terms: is a angiotensin III signaling pathway
